# Pyrimidine metabolism - Orcinus orca (killer whale)
KEGG pathway oor00240
Organism: Orcinus orca (killer whale) (Eukaryotes > Animals > Mammals > Artiodactyla)
Genes are placed on KEGG's reference pathway by orthology. The organism may not use every step.
Class: Metabolism > Nucleotide metabolism

Pyrimidine degradation, uracil => beta-alanine, thymine => 3-aminoisobutanoate (module M00046, complete in this genome)
Step 1: Uracil <=> 5,6-Dihydrouracil. 5,6-Dihydrouracil + NADP+ <=> Uracil + NADPH + H+ (R00978, EC 1.3.1.2). Catalysed by dihydropyrimidine dehydrogenase (NADP+): DPYD (101279013).
Step 2: 5,6-Dihydrouracil <=> 3-Ureidopropionate. 5,6-Dihydrouracil + H2O <=> 3-Ureidopropionate (R02269, EC 3.5.2.2). Catalysed by dihydropyrimidinase: DPYS (101276141).
Step 3: 3-Ureidopropionate => beta-Alanine. 3-Ureidopropionate + H2O <=> beta-Alanine + CO2 + Ammonia (R00905, EC 3.5.1.6). Catalysed by beta-ureidopropionase: UPB1 (101278487).
Step 4: New starting compound: Thymine <=> (R)-5,6-Dihydrothymine. (R)-5,6-Dihydrothymine + NADP+ <=> Thymine + NADPH + H+ (R01415, EC 1.3.1.2). Catalysed by dihydropyrimidine dehydrogenase (NADP+): DPYD.
Step 5: (R)-5,6-Dihydrothymine <=> (R)-3-Ureidoisobutyrate. (R)-5,6-Dihydrothymine + H2O <=> (R)-3-Ureidoisobutyrate (R03055, EC 3.5.2.2). Catalysed by dihydropyrimidinase: DPYS.
Step 6: (R)-3-Ureidoisobutyrate => (R)-3-Amino-2-methylpropanoate. (R)-3-Ureidoisobutyrate + H2O <=> (R)-3-Amino-2-methylpropanoate + CO2 + Ammonia (R04666, EC 3.5.1.6). Catalysed by beta-ureidopropionase: UPB1.

Pyrimidine deoxyribonucleotide biosynthesis, UDP => dTTP (module M00938, complete in this genome)
Step 1: UDP => dUDP. dUDP + Thioredoxin disulfide + H2O <=> Thioredoxin + UDP (R02018, EC 1.17.4.1). Catalysed by ribonucleoside-diphosphate reductase subunit M1: RRM1 (101285550); ribonucleoside-diphosphate reductase subunit M2: RRM2 (101270798), RRM2B (101273644), 105748332.
Step 2: dUDP <=> dUTP. ATP + dUDP <=> ADP + dUTP (R02331, EC 2.7.4.6). Catalysed by nucleoside-diphosphate kinase: NME4 (101271601), NME3 (101282221), NME6 (101283195), NME7 (101285935), NME1 (101286238), 105747718; adenylate/nucleoside-diphosphate kinase: AK9 (101275900).
Step 3: dUTP => dUMP. dUTP + H2O <=> dUMP + Diphosphate (R02100, EC 3.6.1.23). Catalysed by dUTP diphosphatase: 101271467, DUT (101272074), 101274217.
Step 4: dUMP => dTMP. dUMP + 5,10-Methylenetetrahydrofolate <=> Dihydrofolate + dTMP (R02101, EC 2.1.1.45). Catalysed by thymidylate synthase: TYMS (101280913).
Step 5: dTMP => dTDP. ATP + dTMP <=> ADP + dTDP (R02094, EC 2.7.4.9). Catalysed by dTMP kinase: DTYMK (101285379).
Step 6: dTDP <=> dTTP. ATP + dTDP <=> ADP + dTTP (R02093, EC 2.7.4.6). Catalysed by nucleoside-diphosphate kinase: NME4, NME3, NME6, NME7, NME1, 105747718; adenylate/nucleoside-diphosphate kinase: AK9.

Pyrimidine ribonucleotide biosynthesis, UMP => UDP/UTP,CDP/CTP (module M00052, complete in this genome)
Step 1: UMP <=> UDP. ATP + UMP <=> ADP + UDP (R00158, EC 2.7.4.14). Catalysed by UMP-CMP kinase: CMPK1 (101270951); UMP-CMP kinase 2, mitochondrial: CMPK2 (101282238).
Step 2: UDP <=> UTP. ATP + UDP <=> ADP + UTP (R00156, EC 2.7.4.6). Catalysed by nucleoside-diphosphate kinase: NME4, NME3, NME6, NME7, NME1, 105747718; adenylate/nucleoside-diphosphate kinase: AK9.
Step 3: UTP => CTP. ATP + UTP + Ammonia <=> ADP + Orthophosphate + CTP (R00571, EC 6.3.4.2). Catalysed by CTP synthase: CTPS1 (101278541), CTPS2 (101281731). Alternatively: ATP + UTP + L-Glutamine + H2O <=> ADP + Orthophosphate + CTP + L-Glutamate (R00573, EC 6.3.4.2). Catalysed by CTP synthase: CTPS1, CTPS2.
Step 4: CTP <=> CDP. ATP + CDP <=> ADP + CTP (R00570, EC 2.7.4.6). Catalysed by nucleoside-diphosphate kinase: NME4, NME3, NME6, NME7, NME1, 105747718; adenylate/nucleoside-diphosphate kinase: AK9.

Deoxyribonucleotide biosynthesis, ADP/GDP/CDP/UDP => dATP/dGTP/dCTP/dUTP (module M00053, complete in this genome)
Step 1: ADP => dADP. dADP + Thioredoxin disulfide + H2O <=> Thioredoxin + ADP (R02017, EC 1.17.4.1). Catalysed by ribonucleoside-diphosphate reductase subunit M1: RRM1; ribonucleoside-diphosphate reductase subunit M2: RRM2, RRM2B, 105748332.
Step 2: dADP => dATP. ATP + dADP <=> ADP + dATP (R01137, EC 2.7.4.6). Catalysed by nucleoside-diphosphate kinase: NME4, NME3, NME6, NME7, NME1, 105747718; adenylate/nucleoside-diphosphate kinase: AK9.
Step 3: New starting compound: GDP => dGDP. dGDP + Thioredoxin disulfide + H2O <=> GDP + Thioredoxin (R02019, EC 1.17.4.1). Catalysed by ribonucleoside-diphosphate reductase subunit M1: RRM1; ribonucleoside-diphosphate reductase subunit M2: RRM2, RRM2B, 105748332.
Step 4: dGDP => dGTP. ATP + dGDP <=> ADP + dGTP (R01857, EC 2.7.4.6). Catalysed by nucleoside-diphosphate kinase: NME4, NME3, NME6, NME7, NME1, 105747718; adenylate/nucleoside-diphosphate kinase: AK9.
Step 5: New starting compound: CDP => dCDP. dCDP + Thioredoxin disulfide + H2O <=> Thioredoxin + CDP (R02024, EC 1.17.4.1). Catalysed by ribonucleoside-diphosphate reductase subunit M1: RRM1; ribonucleoside-diphosphate reductase subunit M2: RRM2, RRM2B, 105748332.
Step 6: dCDP <=> dCTP. ATP + dCDP <=> ADP + dCTP (R02326, EC 2.7.4.6). Catalysed by nucleoside-diphosphate kinase: NME4, NME3, NME6, NME7, NME1, 105747718; adenylate/nucleoside-diphosphate kinase: AK9.
Step 7: New starting compound: UDP => dUDP. Reaction R02018 (RRM1, RRM2, RRM2B, 105748332), as in step 1 of module M00938.
Step 8: dUDP <=> dUTP. Reaction R02331 (NME4, NME3, NME6, NME7, NME1, 105747718, AK9), as in step 2 of module M00938.

De novo pyrimidine biosynthesis, glutamine (+ PRPP) => UMP (module M00051, partly present)
Step 1: L-Glutamine => Carbamoyl phosphate. 2 ATP + L-Glutamine + HCO3- + H2O <=> 2 ADP + Orthophosphate + L-Glutamate + Carbamoyl phosphate (R00575, EC 6.3.5.5). Catalysed by carbamoyl-phosphate synthase / aspartate carbamoyltransferase / dihydroorotase: CAD (101271999).
Step 2: Carbamoyl phosphate => N-Carbamoyl-L-aspartate. Carbamoyl phosphate + L-Aspartate <=> Orthophosphate + N-Carbamoyl-L-aspartate (R01397, EC 2.1.3.2). Catalysed by carbamoyl-phosphate synthase / aspartate carbamoyltransferase / dihydroorotase: CAD.
Step 3: N-Carbamoyl-L-aspartate <=> (S)-Dihydroorotate. (S)-Dihydroorotate + H2O <=> N-Carbamoyl-L-aspartate (R01993, EC 3.5.2.3). Catalysed by carbamoyl-phosphate synthase / aspartate carbamoyltransferase / dihydroorotase: CAD.
Step 4: (S)-Dihydroorotate <=> Orotate. (S)-Dihydroorotate + Quinone <=> Orotate + Hydroquinone (R01868, EC 1.3.5.2). Catalysed by dihydroorotate dehydrogenase: DHODH (101273203).
Step 5: Orotate + 5-Phospho-alpha-D-ribose 1-diphosphate <=> Orotidine 5'-phosphate. Orotidine 5'-phosphate + Diphosphate <=> Orotate + 5-Phospho-alpha-D-ribose 1-diphosphate (R01870, EC 2.4.2.10). Catalysed by uridine monophosphate synthetase: UMPS (101280856).
Step 6: Orotidine 5'-phosphate => UMP. Orotidine 5'-phosphate <=> UMP + CO2 (R00965, EC 4.1.1.23). Catalysed by uridine monophosphate synthetase: UMPS.

Further reactions
* UMP => Uridine. UMP + H2O <=> Uridine + Orthophosphate (R00963, EC 3.1.3.5). Catalysed by 5'-nucleotidase: NT5M (101271586), NT5DC4 (101280327), NT5C2 (101281878), NT5C1B (101283754), NT5C1A (101286524), NT5C (101290055); 5'-nucleotidase: NT5E (101276001).
* Uridine => UMP. ATP + Uridine <=> ADP + UMP (R00964, EC 2.7.1.48). Catalysed by uridine kinase: UCKL1 (101277545), UCK2 (101277669), UCK1 (101278231).
* Uridine => UMP. UTP + Uridine <=> UDP + UMP (R00967). Catalysed by uridine kinase: UCKL1, UCK2, UCK1.
* Uridine => UMP. GTP + Uridine <=> GDP + UMP (R00968, EC 2.7.1.48). Catalysed by uridine kinase: UCKL1, UCK2, UCK1.
* Uridine => UMP. ITP + Uridine <=> IDP + UMP (R00970). Catalysed by uridine kinase: UCKL1, UCK2, UCK1.
* Uridine <=> Uracil. Uridine + Orthophosphate <=> Uracil + alpha-D-Ribose 1-phosphate (R01876, EC 2.4.2.3). Catalysed by uridine phosphorylase: UPP1 (101271873), UPP2 (101285618).
* Uridine => UMP. dGTP + Uridine <=> dGDP + UMP (R01880). Catalysed by uridine kinase: UCKL1, UCK2, UCK1.
* Uridine => UMP. dTTP + Uridine <=> dTDP + UMP (R02097). Catalysed by uridine kinase: UCKL1, UCK2, UCK1.
* Uridine => UMP. dCTP + Uridine <=> dCDP + UMP (R02327). Catalysed by uridine kinase: UCKL1, UCK2, UCK1.
* Uridine => UMP. dUTP + Uridine <=> dUDP + UMP (R02332). Catalysed by uridine kinase: UCKL1, UCK2, UCK1.
* UDP => UMP. UDP + H2O <=> UMP + Orthophosphate (R00155, EC 3.6.1.5, 3.6.1.6). Catalysed by apyrase: ENTPD1 (101284487), ENTPD3 (101288931); ectonucleoside triphosphate diphosphohydrolase 5/6: ENTPD5 (101279340), ENTPD6 (101285084); ectonucleoside triphosphate diphosphohydrolase 4: ENTPD4 (101274835).
* dUMP => dUDP. ATP + dUMP <=> ADP + dUDP (R02098, EC 2.7.4.9). Catalysed by dTMP kinase: DTYMK.
* dUMP => Deoxyuridine. dUMP + H2O <=> Deoxyuridine + Orthophosphate (R02102, EC 3.1.3.5, 3.1.3.89). Catalysed by 5'-nucleotidase: NT5M, NT5DC4, NT5C2, NT5C1B, NT5C1A, NT5C; 5'-deoxynucleotidase: HDDC2 (101273742); 5'-nucleotidase: NT5E.
* Deoxyuridine => dUMP. ATP + Deoxyuridine <=> ADP + dUMP (R02099, EC 2.7.1.21). Catalysed by thymidine kinase: TK2 (101281107), TK1 (101284339).
* Deoxyuridine <=> Uracil. Deoxyuridine + Orthophosphate <=> Uracil + 2-Deoxy-D-ribose 1-phosphate (R02484, EC 2.4.2.3, 2.4.2.4). Catalysed by uridine phosphorylase: UPP1, UPP2; thymidine phosphorylase: TYMP (101281927).
* dTMP => Thymidine. dTMP + H2O <=> Thymidine + Orthophosphate (R01569, EC 3.1.3.5, 3.1.3.89). Catalysed by 5'-nucleotidase: NT5M, NT5DC4, NT5C2, NT5C1B, NT5C1A, NT5C; 5'-deoxynucleotidase: HDDC2; 5'-nucleotidase: NT5E.
* Thymidine => dTMP. ATP + Thymidine <=> ADP + dTMP (R01567, EC 2.7.1.21). Catalysed by thymidine kinase: TK2, TK1.
* Thymidine <=> Thymine + 2-Deoxy-D-ribose 1-phosphate. Thymidine + Orthophosphate <=> Thymine + 2-Deoxy-D-ribose 1-phosphate (R01570, EC 2.4.2.4). Catalysed by thymidine phosphorylase: TYMP.
* dTDP => dTMP. dTDP + H2O <=> dTMP + Orthophosphate (R02092, EC 3.6.1.5). Catalysed by apyrase: ENTPD1, ENTPD3.
* dTTP => dTDP. dTTP + H2O <=> dTDP + Orthophosphate (R02095, EC 3.6.1.5). Catalysed by apyrase: ENTPD1, ENTPD3.
* dTTP => dTMP. dTTP + H2O <=> dTMP + Diphosphate (R11323, EC 3.6.1.9, 3.6.1.-). Catalysed by ectonucleotide pyrophosphatase/phosphodiesterase family member 1/3: ENPP1 (101286409), ENPP3 (101286661); putative bifunctional nucleoside triphosphate pyrophosphatase / methyltransferase: ASMTL (101280726).
* UTP => UDP. UTP + H2O <=> UDP + Orthophosphate (R00159, EC 3.6.1.5). Catalysed by apyrase: ENTPD1, ENTPD3.
* UTP => UMP. UTP + H2O <=> UMP + Diphosphate (R00662, EC 3.6.1.9, 3.6.1.-). Catalysed by ectonucleotide pyrophosphatase/phosphodiesterase family member 1/3: ENPP1, ENPP3; putative bifunctional nucleoside triphosphate pyrophosphatase / methyltransferase: ASMTL.
* CTP => CMP. CTP + H2O <=> CMP + Diphosphate (R00515, EC 3.6.1.9, 3.6.1.-). Catalysed by ectonucleotide pyrophosphatase/phosphodiesterase family member 1/3: ENPP1, ENPP3; putative bifunctional nucleoside triphosphate pyrophosphatase / methyltransferase: ASMTL.
* Cytidine => CMP. ATP + Cytidine <=> ADP + CMP (R00513, EC 2.7.1.48). Catalysed by uridine kinase: UCKL1, UCK2, UCK1.
* CMP => Cytidine. CMP + H2O <=> Cytidine + Orthophosphate (R00511, EC 3.1.3.5, 3.1.3.91). Catalysed by 5'-nucleotidase: NT5M, NT5DC4, NT5C2, NT5C1B, NT5C1A, NT5C; 5'-nucleotidase: NT5E; 7-methylguanosine nucleotidase: NT5C3A (101273007), NT5C3B (101276215).
* Cytidine => CMP. UTP + Cytidine <=> UDP + CMP (R00516). Catalysed by uridine kinase: UCKL1, UCK2, UCK1.
* CMP <=> CDP. ATP + CMP <=> ADP + CDP (R00512, EC 2.7.4.14). Catalysed by UMP-CMP kinase: CMPK1; UMP-CMP kinase 2, mitochondrial: CMPK2.
* CDP => CMP. CDP + H2O <=> CMP + Orthophosphate (R00514, EC 3.6.1.5). Catalysed by apyrase: ENTPD1, ENTPD3.
* dCTP => dCMP. dCTP + H2O <=> dCMP + Diphosphate (R01668, EC 3.6.1.12). Catalysed by dCTP diphosphatase: DCTPP1 (101278397).
* dCMP => dUMP. dCMP + H2O <=> dUMP + Ammonia (R01663, EC 3.5.4.12). Catalysed by dCMP deaminase: DCTD (101287679).
* dCMP => Deoxycytidine. dCMP + H2O <=> Deoxycytidine + Orthophosphate (R01664, EC 3.1.3.5, 3.1.3.89). Catalysed by 5'-nucleotidase: NT5M, NT5DC4, NT5C2, NT5C1B, NT5C1A, NT5C; 5'-deoxynucleotidase: HDDC2; 5'-nucleotidase: NT5E.
* Deoxycytidine => dCMP. ATP + Deoxycytidine <=> ADP + dCMP (R01666, EC 2.7.1.74). Catalysed by deoxycitidine/deoxyadenosine/deoxyguanosine kinase: DCK (101281945).
* dCMP <=> dCDP. ATP + dCMP <=> ADP + dCDP (R01665, EC 2.7.4.14). Catalysed by UMP-CMP kinase: CMPK1; UMP-CMP kinase 2, mitochondrial: CMPK2.
* 2'-Deoxy-5-hydroxymethylcytidine-5'-diphosphate => 2'-Deoxy-5-hydroxymethylcytidine-5'-triphosphate. 2'-Deoxy-5-hydroxymethylcytidine-5'-diphosphate + ATP <=> 2'-Deoxy-5-hydroxymethylcytidine-5'-triphosphate + ADP (R00139, EC 2.7.4.6). Catalysed by nucleoside-diphosphate kinase: NME4, NME3, NME6, NME7, NME1, 105747718.
* Deoxycytidine => Deoxyuridine. Deoxycytidine + H2O <=> Deoxyuridine + Ammonia (R02485, EC 3.5.4.5). Catalysed by cytidine deaminase: CDA (101287644); cytidine deaminase: CDADC1 (101274928).
* Cytidine => CMP. GTP + Cytidine <=> GDP + CMP (R00517, EC 2.7.1.48). Catalysed by uridine kinase: UCKL1, UCK2, UCK1.
* Cytidine => CMP. dATP + Cytidine <=> dADP + CMP (R01548). Catalysed by uridine kinase: UCKL1, UCK2, UCK1.
* Cytidine => Uridine. Cytidine + H2O <=> Uridine + Ammonia (R01878, EC 3.5.4.5). Catalysed by cytidine deaminase: CDA; cytidine deaminase: CDADC1.
* Cytidine => CMP. dGTP + Cytidine <=> dGDP + CMP (R02091). Catalysed by uridine kinase: UCKL1, UCK2, UCK1.
* Cytidine => CMP. dCTP + Cytidine <=> dCDP + CMP (R02371). Catalysed by uridine kinase: UCKL1, UCK2, UCK1.
* Cytidine => CMP. dUTP + Cytidine <=> dUDP + CMP (R02372). Catalysed by uridine kinase: UCKL1, UCK2, UCK1.
* CTP => CDP. CTP + H2O <=> CDP + Orthophosphate (R00569, EC 3.6.1.5). Catalysed by apyrase: ENTPD1, ENTPD3.
* P1,P4-Bis(5'-uridyl) tetraphosphate => UTP. P1,P4-Bis(5'-uridyl) tetraphosphate + H2O <=> UTP + UMP (R00969, EC 3.6.1.17). Catalysed by bis(5'-nucleosidyl)-tetraphosphatase: NUDT2 (101278417).

Modules complete in this genome
* Pyrimidine degradation, uracil => beta-alanine, thymine => 3-aminoisobutanoate (M00046)
* Pyrimidine ribonucleotide biosynthesis, UMP => UDP/UTP,CDP/CTP (M00052)
* Deoxyribonucleotide biosynthesis, ADP/GDP/CDP/UDP => dATP/dGTP/dCTP/dUTP (M00053)
* Pyrimidine deoxyribonucleotide biosynthesis, UDP => dTTP (M00938)
